MapMan bin: Photosynthesis > CAM/C4 photosynthesis > phosphoenolpyruvate (PEP) carboxylase activity
Species: Schrenkiella parvula
Database: MapMan bin assignment (PLAZA 5.0)
Identifier: 1.4.1
Parent bin: Photosynthesis > CAM/C4 photosynthesis
Child terms with annotated genes: Photosynthesis > CAM/C4 photosynthesis > phosphoenolpyruvate (PEP) carboxylase activity > PEP carboxylase (5); Photosynthesis > CAM/C4 photosynthesis > phosphoenolpyruvate (PEP) carboxylase activity > PEP carboxylase regulatory kinase (PPCK) (2)

Photosynthesis > CAM/C4 photosynthesis > phosphoenolpyruvate (PEP) carboxylase activity > PEP carboxylase (5):
- Sp1g39890
- Sp5g23860
- Sp4g24740
- Sp1g22570
- Sp3g13150

Photosynthesis > CAM/C4 photosynthesis > phosphoenolpyruvate (PEP) carboxylase activity > PEP carboxylase regulatory kinase (PPCK) (2):
- Sp1g07310
- Sp3g03380
